# Glycolysis / Gluconeogenesis - Cutibacterium granulosum
KEGG pathway cgrn00010
Organism: Cutibacterium granulosum (Prokaryotes > Bacteria > Actinomycetota > Cutibacterium)
Projected from a reference pathway through KEGG orthologs, so not all of it need apply to this organism.
Class: Metabolism > Carbohydrate metabolism

Glycolysis (Embden-Meyerhof pathway), glucose => pyruvate (module M00001, complete in this genome)
1) alpha-D-Glucose => alpha-D-Glucose 6-phosphate. ATP + alpha-D-Glucose <=> ADP + alpha-D-Glucose 6-phosphate (R01786, EC 2.7.1.2). Catalysed by glucokinase: glkA (4412665_01803). Alternatively: Polyphosphate + alpha-D-Glucose <=> Polyphosphate + alpha-D-Glucose 6-phosphate (R02189, EC 2.7.1.63). Catalysed by polyphosphate glucokinase: ppgK (4412665_00623).
2) alpha-D-Glucose 6-phosphate <=> D-Fructose 6-phosphate (R13199, EC 5.3.1.9). Catalysed by glucose-6-phosphate isomerase: pgi (4412665_00616).
3) D-Fructose 6-phosphate => D-Fructose 1,6-bisphosphate. ATP + D-Fructose 6-phosphate <=> ADP + D-Fructose 1,6-bisphosphate (R00756, EC 2.7.1.11). Catalysed by 6-phosphofructokinase 1: pfkA_1 (4412665_00377); 6-phosphofructokinase 2: lacC (4412665_00514); ATP-dependent phosphofructokinase / diphosphate-dependent phosphofructokinase: pfkA_2 (4412665_00471).
4) D-Fructose 1,6-bisphosphate <=> Glycerone phosphate + D-Glyceraldehyde 3-phosphate (R01068, EC 4.1.2.13). Catalysed by fructose-bisphosphate aldolase, class I: fda (4412665_00677); fructose-bisphosphate aldolase, class II: fba (4412665_00688).
5) Glycerone phosphate <=> D-Glyceraldehyde 3-phosphate. D-Glyceraldehyde 3-phosphate <=> Glycerone phosphate (R01015, EC 5.3.1.1). Catalysed by triosephosphate isomerase (TIM): tpiA (4412665_01742).
6) D-Glyceraldehyde 3-phosphate <=> 3-Phospho-D-glyceroyl phosphate. D-Glyceraldehyde 3-phosphate + Orthophosphate + NAD+ <=> 3-Phospho-D-glyceroyl phosphate + NADH + H+ (R01061, EC 1.2.1.12). Catalysed by glyceraldehyde 3-phosphate dehydrogenase (phosphorylating): gap_1 (4412665_01436), gap_2 (4412665_01744).
7) 3-Phospho-D-glyceroyl phosphate <=> 3-Phospho-D-glycerate. ATP + 3-Phospho-D-glycerate <=> ADP + 3-Phospho-D-glyceroyl phosphate (R01512, EC 2.7.2.3). Catalysed by phosphoglycerate kinase: pgk (4412665_01743).
8) 3-Phospho-D-glycerate <=> 2-Phospho-D-glycerate. 2-Phospho-D-glycerate <=> 3-Phospho-D-glycerate (R01518, EC 5.4.2.11). Catalysed by 2,3-bisphosphoglycerate-dependent phosphoglycerate mutase: 4412665_01751, gpmA (4412665_00699).
9) 2-Phospho-D-glycerate <=> Phosphoenolpyruvate. 2-Phospho-D-glycerate <=> Phosphoenolpyruvate + H2O (R00658, EC 4.2.1.11). Catalysed by enolase 1/2/3: eno (4412665_00857).
10) Phosphoenolpyruvate => Pyruvate. ATP + Pyruvate <=> ADP + Phosphoenolpyruvate (R00200, EC 2.7.1.40). Catalysed by pyruvate kinase: pyk (4412665_01766).

Pyruvate oxidation, pyruvate => acetyl-CoA (module M00307, complete in this genome)
1) Pyruvate + Thiamin diphosphate => 2-(alpha-Hydroxyethyl)thiamine diphosphate. Reaction R00014. No gene is listed for this step.
2) 2-(alpha-Hydroxyethyl)thiamine diphosphate + Enzyme N6-(lipoyl)lysine => [Dihydrolipoyllysine-residue acetyltransferase] S-acetyldihydrolipoyllysine + Thiamin diphosphate. Reaction R03270. No gene is listed for this step.
3) [Dihydrolipoyllysine-residue acetyltransferase] S-acetyldihydrolipoyllysine <=> Acetyl-CoA + Enzyme N6-(dihydrolipoyl)lysine. Acetyl-CoA + Enzyme N6-(dihydrolipoyl)lysine <=> CoA + [Dihydrolipoyllysine-residue acetyltransferase] S-acetyldihydrolipoyllysine (R02569, EC 2.3.1.12). Catalysed by pyruvate dehydrogenase E2 component (dihydrolipoyllysine-residue acetyltransferase): dlaT (4412665_00987).
Alternative to steps 1-3: Pyruvate => Acetyl-CoA. Pyruvate + CoA + NAD+ <=> Acetyl-CoA + CO2 + NADH + H+ (R00209, EC 1.2.1.104). Catalysed by dihydrolipoyl dehydrogenase: lpd (4412665_01290); pyruvate dehydrogenase E2 component (dihydrolipoyllysine-residue acetyltransferase): dlaT. Alternatively: 2 Reduced ferredoxin + Acetyl-CoA + CO2 + 2 H+ <=> 2 Oxidized ferredoxin + Pyruvate + CoA (R01196, EC 1.2.7.1, 1.2.7.11). Catalysed by 2-oxoglutarate/2-oxoacid ferredoxin oxidoreductase subunit alpha: 4412665_00082; 2-oxoglutarate/2-oxoacid ferredoxin oxidoreductase subunit beta: 4412665_00083; pyruvate-ferredoxin/flavodoxin oxidoreductase: porA (4412665_00537). Alternatively: Pyruvate + CoA + Oxidized flavodoxin <=> Acetyl-CoA + CO2 + Reduced flavodoxin (R10866, EC 1.2.8.1). Catalysed by pyruvate-ferredoxin/flavodoxin oxidoreductase: porA.
4) Enzyme N6-(dihydrolipoyl)lysine <=> Enzyme N6-(lipoyl)lysine. Enzyme N6-(dihydrolipoyl)lysine + NAD+ <=> Enzyme N6-(lipoyl)lysine + NADH + H+ (R07618, EC 1.8.1.4). Catalysed by dihydrolipoyl dehydrogenase: lpd.

Further reactions
alpha-D-Glucose <=> beta-D-Glucose (R01602, EC 5.1.3.3). Catalysed by aldose 1-epimerase: galM (4412665_01209).
beta-D-Glucose => beta-D-Glucose 6-phosphate. ATP + beta-D-Glucose <=> ADP + beta-D-Glucose 6-phosphate (R01600, EC 2.7.1.2). Catalysed by glucokinase: glkA.
beta-D-Glucose => beta-D-Glucose 6-phosphate. Polyphosphate + beta-D-Glucose <=> Polyphosphate + beta-D-Glucose 6-phosphate (R02187, EC 2.7.1.63). Catalysed by polyphosphate glucokinase: ppgK.
alpha-D-Glucose 6-phosphate <=> beta-D-Glucose 6-phosphate (R02739, EC 5.3.1.9). Catalysed by glucose-6-phosphate isomerase: pgi.
alpha-D-Glucose 6-phosphate <=> beta-D-Fructose 6-phosphate (R02740, EC 5.3.1.9). Catalysed by glucose-6-phosphate isomerase: pgi.
D-Fructose 6-phosphate <=> D-Fructose 1,6-bisphosphate. Diphosphate + D-Fructose 6-phosphate <=> Orthophosphate + D-Fructose 1,6-bisphosphate (R00764, EC 2.7.1.90). Catalysed by diphosphate-dependent phosphofructokinase: pfp (4412665_01270); ATP-dependent phosphofructokinase / diphosphate-dependent phosphofructokinase: pfkA_2.
Pyruvate <=> Phosphoenolpyruvate. ATP + Pyruvate + Orthophosphate <=> AMP + Phosphoenolpyruvate + Diphosphate (R00206, EC 2.7.9.1). Catalysed by pyruvate, orthophosphate dikinase: ppdK (4412665_00662).
(S)-Lactate <=> Pyruvate. (S)-Lactate + NAD+ <=> Pyruvate + NADH + H+ (R00703, EC 1.1.1.27). Catalysed by L-lactate dehydrogenase: ldh (4412665_00429), ldh2 (4412665_01011).
Ethanol <=> Acetaldehyde. Ethanol + NADP+ <=> Acetaldehyde + NADPH + H+ (R00746, EC 1.1.1.2). Catalysed by alcohol dehydrogenase (NADP+): adhC2 (4412665_01255).
D-Glucose 1-phosphate <=> alpha-D-Glucose 6-phosphate (R00959, EC 5.4.2.2). Catalysed by phosphoglucomutase: pgm (4412665_01383).
D-Glucose => alpha-D-Glucose 6-phosphate. Protein N(pi)-phospho-L-histidine + D-Glucose <=> Protein histidine + alpha-D-Glucose 6-phosphate (R02738, EC 2.7.1.199). Catalysed by sugar PTS system EIIA component: ptsG_3 (4412665_00972).
Salicin => Salicin 6-phosphate. Protein N(pi)-phospho-L-histidine + Salicin <=> Protein histidine + Salicin 6-phosphate (R04394, EC 2.7.1.-). Catalysed by sugar PTS system EIIA component: ptsG_3.
Arbutin => Arbutin 6-phosphate. Protein N(pi)-phospho-L-histidine + Arbutin <=> Protein histidine + Arbutin 6-phosphate (R05132, EC 2.7.1.-). Catalysed by sugar PTS system EIIA component: ptsG_3.

Modules complete in this genome
Glycolysis, core module involving three-carbon compounds (M00002)
Glycolysis (Embden-Meyerhof pathway), glucose => pyruvate (M00001)
Pyruvate oxidation, pyruvate => acetyl-CoA (M00307)
